Organism: Aureispira CCB-E, genome GCF_031326345.1 (Bacteroidota); 9 of 11 orthologous groups of one pathway present.

- Cdd, Cytidine deaminase (COG0295; EC 3.5.4.5): QP953_RS21400 (WP_309552913.1, 165 aa)
  (1) cytidine + H2O + H(+) = uridine + NH4(+). (2) 2'-deoxycytidine + H2O + H(+) = 2'-deoxyuridine + NH4(+)
- SsnA, Cytosine deaminase (COG0402; EC 3.5.4.1): QP953_RS00240 (WP_309553624.1, 393 aa), QP953_RS14635 (WP_309551526.1, 320 aa)
  cytosine + H2O + H(+) = uracil + NH4(+)
- Upp, Uracil phosphoribosyltransferase (COG0035; EC 2.4.2.9): QP953_RS12385 (WP_309555297.1, 196 aa), QP953_RS23565 (WP_052592971.1, 218 aa)
  UMP + diphosphate = 5-phospho-alpha-D-ribose 1-diphosphate + uracil
- Udk, Uridine kinase (COG0572; EC 2.7.1.48): QP953_RS10035 (WP_304413028.1, 214 aa), QP953_RS15725 (WP_052593187.1, 221 aa)
  (1) uridine + ATP = UMP + ADP + H(+). (2) cytidine + ATP = CMP + ADP + H(+)
- NrdB, Ribonucleotide reductase beta subunit (COG0208; EC 1.17.4.1): QP953_RS15570 (WP_052593121.1, 324 aa)
  a 2'-deoxyribonucleoside 5'-diphosphate + [thioredoxin]-disulfide + H2O = a ribonucleoside 5'-diphosphate + [thioredoxin]-dithiol
- NrdA, Ribonucleotide reductase alpha subunit (COG0209; EC 1.17.4.1): QP953_RS15565 (WP_052593398.1, 789 aa)
  a 2'-deoxyribonucleoside 5'-diphosphate + [thioredoxin]-disulfide + H2O = a ribonucleoside 5'-diphosphate + [thioredoxin]-dithiol
- Tdk, Thymidine kinase (COG1435; EC 2.7.1.21): QP953_RS06985 (WP_231512811.1, 232 aa)
  thymidine + ATP = dTMP + ADP + H(+)
- Udp, Uridine phosphorylase (COG2820; EC 2.4.2.3): QP953_RS02015 (WP_052598134.1, 257 aa), QP953_RS14050 (WP_052598977.1, 294 aa)
  uridine + phosphate = alpha-D-ribose 1-phosphate + uracil
- URH1, Pyrimidine-specific ribonucleoside hydrolase (COG1957; EC 3.2.2.8): QP953_RS21580 (WP_309552932.1, 317 aa)
  a pyrimidine ribonucleoside + H2O = a pyrimidine nucleobase + D-ribose
Not found in this genome: PyrR (COG2065), DeoA (COG0213)

Pathway or system: Pyrimidine salvage.
